Organism: Agromyces intestinalis. Proteins placed by automatic annotation (unreviewed entries).

Sub-pathway: GMP from XMP (L-Gln route)
Step 1 of 1: GMP synthase (glutamine-hydrolyzing) (EC 6.3.5.2). Genes: guaA (FLP10_12900, A0A5C1YJA2)
  XMP + L-glutamine + ATP + H2O = GMP + L-glutamate + AMP + diphosphate + 2 H(+) [RHEA:11680]

Pathway: GMP biosynthesis (purine metabolism) in Agromyces intestinalis.
